Organism: Teredinibacter turnerae T7901. Proteins placed by automatic annotation (unreviewed entries).

Sub-pathway: prephenate from chorismate
Step 1 of 1: chorismate mutase (EC 5.4.99.5); prephenate dehydratase (EC 4.2.1.51). Genes: TERTU_1383 (C5BSJ2)
  chorismate = prephenate [RHEA:13897]
  prephenate + H(+) = 3-phenylpyruvate + CO2 + H2O [RHEA:21648]

Pathway: prephenate biosynthesis (metabolic intermediate biosynthesis) in Teredinibacter turnerae T7901.
